Pinene, camphor and geraniol degradation - Microbulbifer agarilyticus
KEGG pathway maga00907
Organism: Microbulbifer agarilyticus (Prokaryotes > Bacteria > other Gammaproteobacteria > Microbulbifer)
Projected from a reference pathway through KEGG orthologs, so not all of it need apply to this organism.
Only part of this genome's gene assignments is listed here.
Class: Metabolism > Metabolism of terpenoids and polyketides

Reactions
3-Hydroxy-3-(4-methylpent-3-en-1-yl)glutaryl-CoA => 7-Methyl-3-oxo-6-octenoyl-CoA. 3-Hydroxy-3-(4-methylpent-3-en-1-yl)glutaryl-CoA <=> 7-Methyl-3-oxo-6-octenoyl-CoA + Acetate (R08090, EC 4.1.3.4). Catalysed by hydroxymethylglutaryl-CoA lyase: Mag101_09825, Mag101_09915, Mag101_16115.
7-Methyl-3-oxo-6-octenoyl-CoA => 5-Methylhex-4-enoyl-CoA. 7-Methyl-3-oxo-6-octenoyl-CoA + CoA <=> 5-Methylhex-4-enoyl-CoA + Acetyl-CoA (R08091, EC 2.3.1.16). Catalysed by acetyl-CoA acyltransferase: Mag101_06895.
(2E)-5-Methylhexa-2,4-dienoyl-CoA => 3-Hydroxy-5-methylhex-4-enoyl-CoA. (2E)-5-Methylhexa-2,4-dienoyl-CoA + H2O <=> 3-Hydroxy-5-methylhex-4-enoyl-CoA (R08093, EC 4.2.1.17). Catalysed by 3-hydroxyacyl-CoA dehydrogenase / enoyl-CoA hydratase / 3-hydroxybutyryl-CoA epimerase: Mag101_11345; 3-hydroxyacyl-CoA dehydrogenase / enoyl-CoA hydratase / 3-hydroxybutyryl-CoA epimerase / enoyl-CoA isomerase: Mag101_06890.
3-Hydroxy-5-methylhex-4-enoyl-CoA => 5-Methyl-3-oxo-4-hexenoyl-CoA. 3-Hydroxy-5-methylhex-4-enoyl-CoA + NAD+ <=> 5-Methyl-3-oxo-4-hexenoyl-CoA + NADH + H+ (R08094, EC 1.1.1.35). Catalysed by 3-hydroxyacyl-CoA dehydrogenase / enoyl-CoA hydratase / 3-hydroxybutyryl-CoA epimerase: Mag101_11345; 3-hydroxyacyl-CoA dehydrogenase / enoyl-CoA hydratase / 3-hydroxybutyryl-CoA epimerase / enoyl-CoA isomerase: Mag101_06890.
5-Methyl-3-oxo-4-hexenoyl-CoA => 3-Methylcrotonyl-CoA. 5-Methyl-3-oxo-4-hexenoyl-CoA + CoA <=> 3-Methylcrotonyl-CoA + Acetyl-CoA (R08095, EC 2.3.1.16). Catalysed by acetyl-CoA acyltransferase: Mag101_06895.
cis-2-Methyl-5-isopropylhexa-2,5-dienoyl-CoA => 3-Hydroxy-2,6-dimethyl-5-methylene-heptanoyl-CoA. cis-2-Methyl-5-isopropylhexa-2,5-dienoyl-CoA + H2O <=> 3-Hydroxy-2,6-dimethyl-5-methylene-heptanoyl-CoA (R06411, EC 4.2.1.17). Catalysed by 3-hydroxyacyl-CoA dehydrogenase / enoyl-CoA hydratase / 3-hydroxybutyryl-CoA epimerase: Mag101_11345; 3-hydroxyacyl-CoA dehydrogenase / enoyl-CoA hydratase / 3-hydroxybutyryl-CoA epimerase / enoyl-CoA isomerase: Mag101_06890.
trans-2-Methyl-5-isopropylhexa-2,5-dienoyl-CoA => 3-Hydroxy-2,6-dimethyl-5-methylene-heptanoyl-CoA. trans-2-Methyl-5-isopropylhexa-2,5-dienoyl-CoA + H2O <=> 3-Hydroxy-2,6-dimethyl-5-methylene-heptanoyl-CoA (R06412, EC 4.2.1.17). Catalysed by 3-hydroxyacyl-CoA dehydrogenase / enoyl-CoA hydratase / 3-hydroxybutyryl-CoA epimerase: Mag101_11345; 3-hydroxyacyl-CoA dehydrogenase / enoyl-CoA hydratase / 3-hydroxybutyryl-CoA epimerase / enoyl-CoA isomerase: Mag101_06890.
